A KEGG organism pathway
Organism: Chitinibacter fontanus (Prokaryotes > Bacteria > Betaproteobacteria > Chitinibacter)
Projected from a reference pathway through KEGG orthologs, so not all of it need apply to this organism.
Only part of this genome's gene assignments is listed here.

## Reaction sequence 1 (genes listed for only part of it)
(1) Malonyl-[acyl-carrier protein] => Malonyl-[acp] methyl ester. S-Adenosyl-L-methionine + Malonyl-[acyl-carrier protein] <=> S-Adenosyl-L-homocysteine + Malonyl-[acp] methyl ester (R09543, EC 2.1.1.197). Catalysed by malonyl-CoA O-methyltransferase: bioC (HZU75_00390).
(2) Malonyl-[acp] methyl ester => 3-Ketoglutaryl-[acp] methyl ester. Reaction R10115.
(3) 3-Ketoglutaryl-[acp] methyl ester => 3-Hydroxyglutaryl-[acp] methyl ester. 3-Ketoglutaryl-[acp] methyl ester + NADPH + H+ <=> 3-Hydroxyglutaryl-[acp] methyl ester + NADP+ (R10116, EC 1.1.1.100). Catalysed by 3-oxoacyl-[acyl-carrier protein] reductase: fabG (HZU75_11280), fabG (HZU75_12600), fabG (HZU75_13585).
(4) 3-Hydroxyglutaryl-[acp] methyl ester => Enoylglutaryl-[acp] methyl ester. 3-Hydroxyglutaryl-[acp] methyl ester <=> Enoylglutaryl-[acp] methyl ester + H2O (R10117, EC 4.2.1.59). Catalysed by 3-hydroxyacyl-[acyl-carrier-protein] dehydratase: fabZ (HZU75_00185).
(5) Enoylglutaryl-[acp] methyl ester => Glutaryl-[acp] methyl ester. Reaction R10118.
(6) Glutaryl-[acp] methyl ester => 3-Ketopimeloyl-[acp] methyl ester. Reaction R10119.
(7) 3-Ketopimeloyl-[acp] methyl ester => 3-Hydroxypimeloyl-[acp] methyl ester. 3-Ketopimeloyl-[acp] methyl ester + NADPH + H+ <=> 3-Hydroxypimeloyl-[acp] methyl ester + NADP+ (R10120, EC 1.1.1.100). Catalysed by 3-oxoacyl-[acyl-carrier protein] reductase: fabG.
(8) 3-Hydroxypimeloyl-[acp] methyl ester => Enoylpimeloyl-[acp] methyl ester. 3-Hydroxypimeloyl-[acp] methyl ester <=> Enoylpimeloyl-[acp] methyl ester + H2O (R10121, EC 4.2.1.59). Catalysed by 3-hydroxyacyl-[acyl-carrier-protein] dehydratase: fabZ.
(9) Enoylpimeloyl-[acp] methyl ester => Pimeloyl-[acyl-carrier protein] methyl ester. Reaction R10122.
(10) Pimeloyl-[acyl-carrier protein] methyl ester => Pimeloyl-[acyl-carrier protein]. Pimeloyl-[acyl-carrier protein] methyl ester + H2O <=> Pimeloyl-[acyl-carrier protein] + Methanol (R09725, EC 3.1.1.85). Catalysed by pimeloyl-[acyl-carrier protein] methyl ester esterase: bioH (HZU75_02005).

## Reaction sequence 2 (genes listed for only part of it)
(1) Pimeloyl-[acyl-carrier protein] => 8-Amino-7-oxononanoate. Pimeloyl-[acyl-carrier protein] + L-Alanine <=> 8-Amino-7-oxononanoate + Acyl-carrier protein + CO2 (R10124, EC 2.3.1.47). Catalysed by 8-amino-7-oxononanoate synthase: bioF (HZU75_02015).
(2) New starting compound: Pimeloyl-CoA => 8-Amino-7-oxononanoate. Pimeloyl-CoA + L-Alanine <=> 8-Amino-7-oxononanoate + CoA + CO2 (R03210, EC 2.3.1.47). Catalysed by 8-amino-7-oxononanoate synthase: bioF.
(3) 8-Amino-7-oxononanoate => 7,8-Diaminononanoate. Reaction R03231.
(4) 7,8-Diaminononanoate => Dethiobiotin. ATP + 7,8-Diaminononanoate + CO2 <=> ADP + Orthophosphate + Dethiobiotin (R03182, EC 6.3.3.3). Catalysed by dethiobiotin synthetase: bioD (HZU75_00395).
(5) Dethiobiotin => Biotin. Dethiobiotin + Sulfur donor + 2 S-Adenosyl-L-methionine + 2 e- + 2 H+ <=> Biotin + 2 L-Methionine + 2 5'-Deoxyadenosine (R01078, EC 2.8.1.6). Catalysed by biotin synthase: bioB (HZU75_00075).

## Further reactions
- 8-Amino-7-(carboxyamino)nonanoate => Dethiobiotin. 8-Amino-7-(carboxyamino)nonanoate + ATP <=> Dethiobiotin + ADP + Orthophosphate (R12934, EC 6.3.3.3). Catalysed by dethiobiotin synthetase: bioD.

The pathway described above: Biotin metabolism - Chitinibacter fontanus
KEGG pathway cfon00780
Class: Metabolism > Metabolism of cofactors and vitamins

## Modules complete in this genome
- Biotin biosynthesis, pimeloyl-ACP/CoA => biotin (M00123)
- Pimeloyl-ACP biosynthesis, BioC-BioH pathway, malonyl-ACP => pimeloyl-ACP (M00572)
